EMBL GEMs Pseudorhodobacter psychrotolerans PAMC 27389: Tyrosine, Tryptophan, and Phenylalanine Metabolism
Organism: Pseudorhodobacter psychrotolerans PAMC 27389
19 reactions and 29 genes.
The model file names no subsystems; reactions are grouped by the subsystem or pathway that their identifiers have in BiGG, VMH, KEGG or MetaCyc, so a group may be only a fragment of its pathway.

- D-Erythrose 4-phosphate + H2O + Phosphoenolpyruvate → 2-Dehydro-3-deoxy-D-arabino-heptonate 7-phosphate + Phosphate in the cytosol. 3-deoxy-D-arabino-heptulosonate 7-phosphate synthetase (EC 2.5.1.54), encoded by WP_054005954.1.
- 2-Dehydro-3-deoxy-D-arabino-heptonate 7-phosphate → 3-Dehydroquinate + Phosphate in the cytosol. 3-dehydroquinate synthase (EC 4.2.3.4), encoded by WP_054005999.1.
- 3-Dehydroquinate → 3-Dehydroshikimate + H2O in the cytosol. 3-dehydroquinate dehydratase, irreversible (EC 4.2.1.10), encoded by WP_054007637.1.
- 3-Dehydroshikimate + H+ + Nicotinamide adenine dinucleotide phosphate - reduced ⇌ Nicotinamide adenine dinucleotide phosphate + Shikimate in the cytosol. Shikimate dehydrogenase (EC 1.1.1.282), encoded by WP_054006747.1.
- ATP + Shikimate → ADP + H+ + Shikimate 5-phosphate in the cytosol. Shikimate kinase (EC 2.7.1.71), encoded by WP_082351560.1.
- Phosphoenolpyruvate + Shikimate 5-phosphate ⇌ 5-O-(1-Carboxyvinyl)-3-phosphoshikimate + Phosphate in the cytosol. 3-phosphoshikimate 1-carboxyvinyltransferase (EC 2.5.1.19), encoded by WP_054004522.1.
- 5-O-(1-Carboxyvinyl)-3-phosphoshikimate → Chorismate + Phosphate in the cytosol. Chorismate synthase (EC 4.2.3.5), encoded by WP_054006607.1.
- Chorismate + L-Glutamine → Anthranilate + L-Glutamate + H+ + Pyruvate in the cytosol. Anthranilate synthase (EC 4.1.3.27), encoded by WP_054007791.1 or (WP_054007911.1 and WP_054007913.1).
- Anthranilate + 5-Phospho-alpha-D-ribose 1-diphosphate → Diphosphate + N-(5-Phospho-D-ribosyl)anthranilate in the cytosol. Anthranilate phosphoribosyltransferase (EC 2.4.2.18), encoded by WP_054007914.1.
- N-(5-Phospho-D-ribosyl)anthranilate → 1-(2-Carboxyphenylamino)-1-deoxy-D-ribulose 5-phosphate in the cytosol. Phosphoribosylanthranilate isomerase (irreversible) (EC 5.3.1.24), encoded by WP_054007068.1.
- 1-(2-Carboxyphenylamino)-1-deoxy-D-ribulose 5-phosphate + H+ → C'-(3-Indolyl)-glycerol 3-phosphate + CO2 + H2O in the cytosol. Indole-3-glycerol-phosphate synthase (EC 4.1.1.48), encoded by WP_054007915.1.
- C'-(3-Indolyl)-glycerol 3-phosphate + L-Serine → Glyceraldehyde 3-phosphate + H2O + L-Tryptophan in the cytosol. Tryptophan synthase (indoleglycerol phosphate) (EC 4.2.1.20), encoded by WP_054005005.1 and WP_054005761.1.
- C'-(3-Indolyl)-glycerol 3-phosphate → Glyceraldehyde 3-phosphate + Indole in the cytosol. Tryptophan synthase (indoleglycerol phosphate) (EC 4.2.1.20), encoded by WP_054005005.1.
- Indole + L-Serine → H2O + L-Tryptophan in the cytosol. Tryptophan synthase (indole) (EC 4.2.1.20), encoded by WP_054005761.1.
- 2-Oxoglutarate + L-Phenylalanine ⇌ L-Glutamate + Phenylpyruvate in the cytosol. Phenylalanine transaminase (EC 2.6.1.9), encoded by WP_054005614.1 or WP_054005906.1 or WP_054006923.1 or WP_054006967.1 or WP_054007828.1 or WP_054008044.1 or WP_054008212.1 or WP_054008683.1 or WP_054008731.1 or WP_054008872.1 or WP_054008967.1 or WP_054008996.1.
- 2-Oxoglutarate + L-Tyrosine ⇌ 3-(4-Hydroxyphenyl)pyruvate + L-Glutamate in the cytosol. Tyrosine transaminase (EC 2.6.1.1, 2.6.1.5, 2.6.1.57), encoded by WP_054005906.1 or WP_054006923.1 or WP_054006967.1 or WP_054007828.1 or WP_054008044.1 or WP_054008212.1 or WP_054008683.1 or WP_054008872.1 or WP_054008967.1.
- Chorismate → Prephenate in the cytosol. Chorismate mutase (EC 5.4.99.5), encoded by WP_054005207.1.
- Nicotinamide adenine dinucleotide + Prephenate → 3-(4-Hydroxyphenyl)pyruvate + CO2 + Nicotinamide adenine dinucleotide - reduced in the cytosol. Prephenate dehydrogenase (EC 1.3.1.12), encoded by WP_054004522.1 or WP_054006968.1.
- H+ + Prephenate → CO2 + H2O + Phenylpyruvate in the cytosol. Prephenate dehydratase (EC 4.2.1.91), encoded by WP_054005207.1.